Phospholipid metabolism in [Clostridium] innocuum 2959

Class: Lipid metabolism. Proteins placed by automatic annotation (unreviewed entries).

Member: acyl phosphate:glycerol-3-phosphate acyltransferase (EC 2.3.1.275). Genes: plsY (HMPREF1094_03538, N9V606)
  an acyl phosphate + sn-glycerol 3-phosphate = a 1-acyl-sn-glycero-3-phosphate + phosphate [RHEA:34075]
